Organism: Segatella baroniae F0067. Proteins placed by automatic annotation (unreviewed entries).

Other members. Genes: lspA (HMPREF9135_0987, U2NJT5)

Pathway: lipoprotein biosynthesis (signal peptide cleavage) (protein modification) in Segatella baroniae F0067.
